# Protein modification > glycosylation > N-linked glycosylation > complex N-glycan maturation > N-acetylglucosamine transferase (GnT-I)

Organism: Physcomitrium patens
Source: MapMan bin assignment (MapMan store resource 542)

Genes assigned to this bin (2):
- pp3c12_4490v3.1
- pp3c22_17330v3.1

Identifier: 18.1.1.6.5
Parent bin: Protein modification > glycosylation > N-linked glycosylation > complex N-glycan maturation
